Organism: Corynebacterium callunae DSM 20147. Proteins placed by automatic annotation (unreviewed entries).

Member: thymidylate synthase (EC 2.1.1.45). Genes: thyA (H924_04050, M1TPH7)
  dUMP + (6R)-5,10-methylene-5,6,7,8-tetrahydrofolate = 7,8-dihydrofolate + dTMP [RHEA:12104]
Member: thymidylate synthase (FAD) (EC 2.1.1.148). Genes: thyX (H924_08280, M1UZD7)
  dUMP + (6R)-5,10-methylene-5,6,7,8-tetrahydrofolate + NADPH + H(+) = dTMP + (6S)-5,6,7,8-tetrahydrofolate + NADP(+) [RHEA:29043]

Pathway: dTTP biosynthesis (pyrimidine metabolism) in Corynebacterium callunae DSM 20147.
